Protein biosynthesis > ribosome biogenesis > large ribosomal subunit (LSU) > LSU processome > 60S ribosomal subunit cytoplasmic maturation > ribosome assembly factor (eIF6)
Triticum turgidum, MapMan bin assignment (PLAZA 5.0)

Identifier: 17.1.2.2.3.8
Parent bin: Protein biosynthesis > ribosome biogenesis > large ribosomal subunit (LSU) > LSU processome > 60S ribosomal subunit cytoplasmic maturation

Genes assigned to this bin (1):
- EIF6
